Hepatocyte growth factor receptor signaling
Organism: Equus caballus. WikiPathways WP313.
This pathway was inferred from Homo sapiens pathway WP313.gpml (WP313_r142000) with a 97.0% conversion rate.
Classified as: hepatocyte; scatter factor/hepatocyte growth factor signaling pathway; Rho/Rac/Cdc42 mediated signaling pathway

Signaling pathway of the Hepatocyte Growth Factor Receptor (Homo sapiens) also know as C-Met. The C-Met activation results in the stimulation of a variety of intracellular signalling pathways, which regulate several processes such as: motility, migration, proliferation and invasion.

Proteins on this pathway have targeted assays available via the CPTAC Assay Portal.

Interactions:
- HGF binds MET (PMID 22128289)
- PTPN11 -> HRAS
- HRAS -> RAF1
- RAF1 -> (MAP2K2, MAP2K1)
- (MAP2K2, MAP2K1) -> (MAPK1, MAPK3)
- (MAPK1, MAPK3) -> (FOS, JUN)
- (MAPK1, MAPK3) -> ELK1
- (FOS, JUN) drives transcription or translation of PTGS2
- PTGS2 -> Anoikis
- ELK1 -> Transcription
- Transcription -> Changes in cytoskeleton and cell mobility
- PTK2 -> PIK3CA
- PIK3CA -> AKT pathway (inhibited by PTEN, GAB1)
- PIK3CA -> STAT3 (dashed line)
- AKT pathway -> PAK1
- PAK1 -| Anoikis
- STAT3 -> Transcription
- GAB1 -> CRK
- GAB1 -> CRKL
- CRK -> MAP4K1
- MAP4K1 -> MAPK8
- MAPK8 -> Transcription
- Transcription -> Anoikis
- CRKL -> MAP4K1
- CRKL -> RAPGEF1
- CRKL -> DOCK1
- RAPGEF1 -> RAP1A
- DOCK1 -> RAC1 pathway
- (RAP1B, RAP1A) -> (MAPK1, MAPK3)
- RAP1B -> CDC42 pathway
- RHO pathway -> Changes in cytoskeleton and cell mobility

Also drawn, without a connecting line: SOS1; GRB2; PXN {P}; PTK2 {P}; PTK2B; SRC; RASA1 {P}

Genes and proteins (35): PTGS2, FOS, PTPN11, ELK1, MAP4K1, PXN, MAPK1, PIK3CA, PAK1, GRB2, MAPK8, MET, PTK2B, JUN, SRC, RAP1B, CRKL, GAB1, HRAS, STAT3, CRK, PTEN, MAP2K2, RAF1, PTK2, RAPGEF1, RASA1, MAPK3, RAP1A, MAP2K1, ITGB1, DOCK1, HGF, ITGA1, SOS1

Diagram labels: Extracellular; Hepatocyte; AP-1; COX-2; Cytoplasm
Notes on components:
- DOCK1: Interim Symbol: Dock1 predicted and Name: dedicator of cyto-kinesis 1 (predicted)
- SOS1: Son of sevenless homolog 1 (Drosophila) (predicted)
References:
- Organ SL et al. (2011) An overview of the c-MET signaling pathway. Ther Adv Med Oncol. PMID 22128289